# Lysine biosynthesis - Pseudomonas kribbensis
KEGG pathway pke00300
Organism: Pseudomonas kribbensis (Prokaryotes > Bacteria > other Gammaproteobacteria > Pseudomonas)
Genes are placed on KEGG's reference pathway by orthology. The organism may not use every step.
Only part of this genome's gene assignments is listed here.
Class: Metabolism > Amino acid metabolism

[Lysine biosynthesis, succinyl-DAP pathway, aspartate => lysine (module M00016, complete in this genome)]
1. L-Aspartate => 4-Phospho-L-aspartate. ATP + L-Aspartate <=> ADP + 4-Phospho-L-aspartate (R00480, EC 2.7.2.4). Catalysed by aspartate kinase: DLD99_21550.
2. 4-Phospho-L-aspartate => L-Aspartate 4-semialdehyde. L-Aspartate 4-semialdehyde + Orthophosphate + NADP+ <=> 4-Phospho-L-aspartate + NADPH + H+ (R02291, EC 1.2.1.11). Catalysed by aspartate-semialdehyde dehydrogenase: asd (DLD99_10310).
3. L-Aspartate 4-semialdehyde => (2S,4S)-4-Hydroxy-2,3,4,5-tetrahydrodipicolinate. L-Aspartate 4-semialdehyde + Pyruvate <=> (2S,4S)-4-Hydroxy-2,3,4,5-tetrahydrodipicolinate + H2O (R10147, EC 4.3.3.7). Catalysed by 4-hydroxy-tetrahydrodipicolinate synthase: DLD99_06035, dapA (DLD99_06100), DLD99_07275, DLD99_07600, DLD99_12815.
4. (2S,4S)-4-Hydroxy-2,3,4,5-tetrahydrodipicolinate => 2,3,4,5-Tetrahydrodipicolinate. 2,3,4,5-Tetrahydrodipicolinate + NAD+ + H2O <=> (2S,4S)-4-Hydroxy-2,3,4,5-tetrahydrodipicolinate + NADH + H+ (R04198, EC 1.17.1.8). Catalysed by 4-hydroxy-tetrahydrodipicolinate reductase: DLD99_04185. Alternatively: 2,3,4,5-Tetrahydrodipicolinate + NADP+ + H2O <=> (2S,4S)-4-Hydroxy-2,3,4,5-tetrahydrodipicolinate + NADPH + H+ (R04199, EC 1.17.1.8). Catalysed by 4-hydroxy-tetrahydrodipicolinate reductase: DLD99_04185.
5. 2,3,4,5-Tetrahydrodipicolinate => N-Succinyl-2-L-amino-6-oxoheptanedioate. Succinyl-CoA + 2,3,4,5-Tetrahydrodipicolinate + H2O <=> CoA + N-Succinyl-2-L-amino-6-oxoheptanedioate (R04365, EC 2.3.1.117). Catalysed by 2,3,4,5-tetrahydropyridine-2,6-dicarboxylate N-succinyltransferase: dapD (DLD99_05860).
6. N-Succinyl-2-L-amino-6-oxoheptanedioate <=> N-Succinyl-LL-2,6-diaminoheptanedioate. N-Succinyl-LL-2,6-diaminoheptanedioate + 2-Oxoglutarate <=> N-Succinyl-2-L-amino-6-oxoheptanedioate + L-Glutamate (R04475, EC 2.6.1.17). Catalysed by acetylornithine/N-succinyldiaminopimelate aminotransferase: DLD99_23520, DLD99_26355; N-succinyldiaminopimelate aminotransferase: dapC (DLD99_06250).
7. N-Succinyl-LL-2,6-diaminoheptanedioate => LL-2,6-Diaminoheptanedioate. N-Succinyl-LL-2,6-diaminoheptanedioate + H2O <=> Succinate + LL-2,6-Diaminoheptanedioate (R02734, EC 3.5.1.18). Catalysed by succinyl-diaminopimelate desuccinylase: DLD99_05835.
8. LL-2,6-Diaminoheptanedioate <=> meso-2,6-Diaminoheptanedioate (R02735, EC 5.1.1.7). Catalysed by diaminopimelate epimerase: DLD99_18885, DLD99_27950.
9. meso-2,6-Diaminoheptanedioate => L-Lysine. meso-2,6-Diaminoheptanedioate <=> L-Lysine + CO2 (R00451, EC 4.1.1.20). Catalysed by diaminopimelate decarboxylase: DLD99_12395, lysA (DLD99_27945).

[Further reactions]
- meso-2,6-Diaminoheptanedioate => UDP-N-acetylmuramoyl-L-alanyl-gamma-D-glutamyl-meso-2,6-diaminopimelate. ATP + UDP-N-acetylmuramoyl-L-alanyl-D-glutamate + meso-2,6-Diaminoheptanedioate <=> ADP + Orthophosphate + UDP-N-acetylmuramoyl-L-alanyl-gamma-D-glutamyl-meso-2,6-diaminopimelate (R02788, EC 6.3.2.13). Catalysed by UDP-N-acetylmuramoyl-L-alanyl-D-glutamate--2,6-diaminopimelate ligase: DLD99_23745.
- UDP-N-acetylmuramoyl-L-alanyl-gamma-D-glutamyl-meso-2,6-diaminopimelate => UDP-N-acetylmuramoyl-L-alanyl-D-glutamyl-6-carboxy-L-lysyl-D-alanyl-D-alanine. ATP + UDP-N-acetylmuramoyl-L-alanyl-gamma-D-glutamyl-meso-2,6-diaminopimelate + D-Alanyl-D-alanine <=> ADP + Orthophosphate + UDP-N-acetylmuramoyl-L-alanyl-D-glutamyl-6-carboxy-L-lysyl-D-alanyl-D-alanine (R04617, EC 6.3.2.10). Catalysed by UDP-N-acetylmuramoyl-tripeptide--D-alanyl-D-alanine ligase: DLD99_23740.
- L-Homoserine <=> L-Aspartate 4-semialdehyde. L-Homoserine + NAD+ <=> L-Aspartate 4-semialdehyde + NADH + H+ (R01773, EC 1.1.1.3). Catalysed by homoserine dehydrogenase: DLD99_05500, DLD99_06050.
- L-Homoserine <=> L-Aspartate 4-semialdehyde. L-Homoserine + NADP+ <=> L-Aspartate 4-semialdehyde + NADPH + H+ (R01775, EC 1.1.1.3). Catalysed by homoserine dehydrogenase: DLD99_05500, DLD99_06050.

[Modules complete in this genome]
- Lysine biosynthesis, succinyl-DAP pathway, aspartate => lysine (M00016)
